Organism: Paenibacillus tianmuensis. Proteins placed by automatic annotation (unreviewed entries).

Sub-pathway: formate from pyruvate
Step 1 of 1: formate C-acetyltransferase (EC 2.3.1.54). Genes: SAMN04487970_105820 (A0A1G4TMC5)
  formate + acetyl-CoA = pyruvate + CoA [RHEA:11844]

Pathway: pyruvate fermentation (fermentation) in Paenibacillus tianmuensis.
